Organism: Mycobacterium vicinigordonae. Proteins placed by automatic annotation (unreviewed entries).

Sub-pathway: AMP from IMP
Step 1 of 2: adenylosuccinate synthase (EC 6.3.4.4). Genes: purA (H0P51_03525, A0A7D6DZ87)
  IMP + L-aspartate + GTP = N(6)-(1,2-dicarboxyethyl)-AMP + GDP + phosphate + 2 H(+) [RHEA:15753]
Step 2 of 2: adenylosuccinate lyase (EC 4.3.2.2). Genes: H0P51_25080 (A0A7D6E259)
  (2S)-2-[5-amino-1-(5-phospho-beta-D-ribosyl)imidazole-4-carboxamido]succinate = 5-amino-1-(5-phospho-beta-D-ribosyl)imidazole-4-carboxamide + fumarate [RHEA:23920]
  N(6)-(1,2-dicarboxyethyl)-AMP = fumarate + AMP [RHEA:16853]

Pathway: AMP biosynthesis via de novo pathway (purine metabolism) in Mycobacterium vicinigordonae.
